Organism: Aerosticca soli Dysh456, genome GCF_003967035.1 (Gammaproteobacteria); 6 of 11 orthologous groups of one pathway present.

- ThiC, 4-amino-2-methyl-5-hydroxymethylpyrimidine (HMP) synthase ThiC (COG0422; EC 4.1.99.17): ALSL_RS10505 (WP_126538945.1, 625 aa)
- ThiD, Hydroxymethylpyrimidine/phosphomethylpyrimidine kinase (COG0351; EC 2.7.1.49;EC 2.7.4.7): ALSL_RS06755 (WP_126537660.1, 261 aa)
- ThiS, Sulfur carrier protein ThiS (COG2104): ALSL_RS03280 (WP_126536390.1, 66 aa)
- ThiE, Thiamine monophosphate synthase (COG0352; EC 2.5.1.3): ALSL_RS10420 (WP_126538912.1, 216 aa), ALSL_RS10685 (WP_170172047.1, 309 aa)
- ThiG, Thiazole synthase ThiGH, ThiG subunit (COG2022; EC 2.8.1.10): ALSL_RS03275 (WP_126536388.1, 265 aa)
- ThiL, Thiamine monophosphate kinase (COG0611; EC 2.7.4.16): ALSL_RS06440 (WP_126537537.1, 325 aa)
Not found in this genome: ThiI (COG0301), ThiH (COG1060), ThiM (COG2145), ThiN (COG1564), ThiR (COG1992)

Pathway or system: Thiamine biosynthesis.
